Chorismate biosynthesis in Thiocystis violascens DSM 198

Class: Metabolic intermediate biosynthesis. Proteins placed by automatic annotation (unreviewed entries).

Sub-pathway: chorismate from D-erythrose 4-phosphate and phosphoenolpyruvate
Step 1 of 7: 3-deoxy-7-phosphoheptulonate synthase (EC 2.5.1.54). Genes: Thivi_2772 (I3YCH2)
  D-erythrose 4-phosphate + phosphoenolpyruvate + H2O = 7-phospho-2-dehydro-3-deoxy-D-arabino-heptonate + phosphate [RHEA:14717]
Step 2 of 7: 3-dehydroquinate synthase (EC 4.2.3.4). Genes: aroB (Thivi_2859, I3YCQ2)
  7-phospho-2-dehydro-3-deoxy-D-arabino-heptonate = 3-dehydroquinate + phosphate [RHEA:21968]
Step 3 of 7: 3-dehydroquinate dehydratase (EC 4.2.1.10). Genes: aroQ (Thivi_1099, I3Y812)
  3-dehydroquinate = 3-dehydroshikimate + H2O [RHEA:21096]
Step 4 of 7: shikimate dehydrogenase (NADP(+)) (EC 1.1.1.25). Genes: aroE (Thivi_3088, I3YDA0)
  shikimate + NADP(+) = 3-dehydroshikimate + NADPH + H(+) [RHEA:17737]
Step 5 of 7: shikimate kinase (EC 2.7.1.71). Genes: aroK (Thivi_2858, I3YCQ1)
  shikimate + ATP = 3-phosphoshikimate + ADP + H(+) [RHEA:13121]
Step 6 of 7: 3-phosphoshikimate 1-carboxyvinyltransferase (EC 2.5.1.19). Genes: aroA (Thivi_0303, I3Y5V4)
  3-phosphoshikimate + phosphoenolpyruvate = 5-O-(1-carboxyvinyl)-3-phosphoshikimate + phosphate [RHEA:21256]
Step 7 of 7: chorismate synthase (EC 4.2.3.5). Genes: aroC (Thivi_1751, I3Y9Q7)
  5-O-(1-carboxyvinyl)-3-phosphoshikimate = chorismate + phosphate [RHEA:21020]
